# Protein biosynthesis > ribosome biogenesis > large ribosomal subunit (LSU) > LSU proteome > component RPL22

Organism: Saccharum spontaneum
Source: MapMan bin assignment (PLAZA 5.0)

Genes assigned to this bin (7):
- Sspon.01G0009440-3C
- Sspon.01G0009440-2P
- Sspon.01G0009440-1P
- Sspon.01G0009440-3P
- Sspon.01G0009440-1A
- Sspon.01G0009440-4D
- Sspon.01G0009440-2B

Identifier: 17.1.2.1.22
Parent bin: Protein biosynthesis > ribosome biogenesis > large ribosomal subunit (LSU) > LSU proteome
